Organism: Chlamydomonas reinhardtii
Source: MapMan bin assignment (PLAZA 5.0)

Genes assigned to this bin (1):
- CHLRE_16g674739v5 (uncharacterized protein)

MapMan bin: External stimuli response > temperature > cold response > cold sensor (COLD1)
Identifier: 26.4.3.1
Parent bin: External stimuli response > temperature > cold response
